Terpenoid backbone biosynthesis - Psychroserpens ponticola
KEGG pathway ppon00900
Organism: Psychroserpens ponticola (Prokaryotes > Bacteria > Bacteroidota > Psychroserpens)
Derived from the reference map by orthology, which does not show that the pathway is active here.
Class: Metabolism > Metabolism of terpenoids and polyketides

C10-C20 isoprenoid biosynthesis, bacteria (module M00364, complete in this genome)
(1) Dimethylallyl diphosphate + Isopentenyl diphosphate => Geranyl diphosphate. Dimethylallyl diphosphate + Isopentenyl diphosphate <=> Diphosphate + Geranyl diphosphate (R01658, EC 2.5.1.1). Catalysed by geranylgeranyl diphosphate synthase, type II: MUN68_000255.
(2) Geranyl diphosphate + Isopentenyl diphosphate => trans,trans-Farnesyl diphosphate. Geranyl diphosphate + Isopentenyl diphosphate <=> Diphosphate + trans,trans-Farnesyl diphosphate (R02003, EC 2.5.1.10). Catalysed by geranylgeranyl diphosphate synthase, type II: MUN68_000255.
(3) trans,trans-Farnesyl diphosphate + Isopentenyl diphosphate => Geranylgeranyl diphosphate. trans,trans-Farnesyl diphosphate + Isopentenyl diphosphate <=> Diphosphate + Geranylgeranyl diphosphate (R02061, EC 2.5.1.29). Catalysed by geranylgeranyl diphosphate synthase, type II: MUN68_000255.

C5 isoprenoid biosynthesis, mevalonate pathway (module M00095, partly present)
(1) Acetyl-CoA <=> Acetoacetyl-CoA. 2 Acetyl-CoA <=> CoA + Acetoacetyl-CoA (R00238, EC 2.3.1.9). Catalysed by acetyl-CoA C-acetyltransferase: MUN68_009880.
(2) Acetoacetyl-CoA + Acetyl-CoA => (S)-3-Hydroxy-3-methylglutaryl-CoA. Reaction R01978. No gene is listed for this step.
(3) (S)-3-Hydroxy-3-methylglutaryl-CoA => (R)-Mevalonate. Reaction R02082. No gene is listed for this step.
(4) (R)-Mevalonate => (R)-5-Phosphomevalonate. ATP + (R)-Mevalonate <=> ADP + (R)-5-Phosphomevalonate (R02245, EC 2.7.1.36). Catalysed by mevalonate kinase: MUN68_014365.
(5) (R)-5-Phosphomevalonate => (R)-5-Diphosphomevalonate. Reaction R03245. No gene is listed for this step.
(6) (R)-5-Diphosphomevalonate => Isopentenyl diphosphate. ATP + (R)-5-Diphosphomevalonate <=> ADP + Orthophosphate + Isopentenyl diphosphate + CO2 (R01121, EC 4.1.1.33). Catalysed by diphosphomevalonate decarboxylase: MUN68_014370.
(7) Isopentenyl diphosphate <=> Dimethylallyl diphosphate (R01123, EC 5.3.3.2). Catalysed by isopentenyl-diphosphate Delta-isomerase: idi (MUN68_011950).

Further reactions
* (S)-3-Hydroxy-3-methylglutaryl-CoA <=> (R)-Mevalonate. (R)-Mevalonate + CoA + 2 NAD+ <=> (S)-3-Hydroxy-3-methylglutaryl-CoA + 2 NADH + 2 H+ (R02081, EC 1.1.1.88). Catalysed by hydroxymethylglutaryl-CoA reductase: MUN68_014060.
* D-Glyceraldehyde 3-phosphate + Pyruvate <=> 1-Deoxy-D-xylulose 5-phosphate. Pyruvate + D-Glyceraldehyde 3-phosphate <=> 1-Deoxy-D-xylulose 5-phosphate + CO2 (R05636, EC 2.2.1.7). Catalysed by 1-deoxy-D-xylulose-5-phosphate synthase: MUN68_000315.
* trans,trans-Farnesyl diphosphate => di-trans,poly-cis-Undecaprenyl diphosphate. trans,trans-Farnesyl diphosphate + 8 Isopentenyl diphosphate <=> di-trans,poly-cis-Undecaprenyl diphosphate + 8 Diphosphate (R06447, EC 2.5.1.31). Catalysed by undecaprenyl diphosphate synthase: MUN68_000965.
* trans,trans-Farnesyl diphosphate => all-trans-Octaprenyl diphosphate. trans,trans-Farnesyl diphosphate + 5 Isopentenyl diphosphate <=> all-trans-Octaprenyl diphosphate + 5 Diphosphate (R09248, EC 2.5.1.90). Catalysed by octaprenyl-diphosphate synthase: MUN68_001460.
* S-Farnesyl protein => Protein C-terminal S-farnesyl-L-cysteine. S-Farnesyl protein + H2O <=> Protein C-terminal S-farnesyl-L-cysteine + Peptide (R09845, EC 3.4.24.84). Catalysed by STE24 endopeptidase: MUN68_011775.

Modules complete in this genome
* C10-C20 isoprenoid biosynthesis, bacteria (M00364)
